Organism: Fusarium tricinctum. Proteins placed by automatic annotation (unreviewed entries).

Sub-pathway: phosphatidylethanolamine from CDP-diacylglycerol
Step 1 of 2: CDP-diacylglycerol--serine O-phosphatidyltransferase (EC 2.7.8.8). Genes: BKA59DRAFT_476726 (A0A8K0RUA7)
  a CDP-1,2-diacyl-sn-glycerol + L-serine = a 1,2-diacyl-sn-glycero-3-phospho-L-serine + CMP + H(+) [RHEA:16913]
Step 2 of 2: phosphatidylserine decarboxylase (EC 4.1.1.65). Genes: PSD2 (BKA59DRAFT_387305, A0A8K0S9F3), PSD1 (BKA59DRAFT_480589, A0A8K0WA86)
  a 1,2-diacyl-sn-glycero-3-phospho-L-serine + H(+) = a 1,2-diacyl-sn-glycero-3-phosphoethanolamine + CO2 [RHEA:20828]

Not placed at a step:
Other members. Genes: BKA59DRAFT_223137 (A0A8K0RRH3)

Pathway: phosphatidylethanolamine biosynthesis (phospholipid metabolism) in Fusarium tricinctum.
